EMBL GEMs Flavihumibacter solisilvae 3 3: Aromatic Acid Breakdown
Organism: Flavihumibacter solisilvae 3 3
3 reactions and 2 genes.
The model file names no subsystems; reactions are grouped by the subsystem or pathway that their identifiers have in BiGG, VMH, KEGG or MetaCyc, so a group may be only a fragment of its pathway.

reaction | equation | compartment | EC | gene rule | PMID
3HOXPACt2pp: HPA permease | H+ [periplasm] + 3 Hydroxyphenylacetic acid [periplasm] -> H+ [cytosol] + 3 Hydroxyphenylacetic acid [cytosol] | several | - | WP_039140497.1 | -
3HPAOX: HPA monooxygenase | H+ + NADH + O2 + 3 Hydroxyphenylacetic acid -> H2O + NAD+ + 3-4-Dihydroxyphenylacetate | cytosol | 1.14.14.9 | - | -
PACt1: Phenylacetic acid transport via outer membrane porin | Phenylacetic acid [extracellular space] <-> Phenylacetic acid [periplasm] | several | - | WP_039138935.1 | -